# Protein homeostasis > protein quality control > plastidial Hsp70 chaperone system > co-chaperone (Hsp40)

Organism: Spirodela polyrhiza
Source: MapMan bin assignment (MapMan store resource 545)

Genes assigned to this bin (3):
- spipo2g0021500
- spipo3g0065800
- spipo5g0032800

Identifier: 19.1.4.2
Parent bin: Protein homeostasis > protein quality control > plastidial Hsp70 chaperone system
